Glycerol degradation via glycerol kinase pathway in Pseudoramibacter alactolyticus ATCC 23263

Class: Polyol metabolism. Proteins placed by automatic annotation (unreviewed entries).

Sub-pathway: sn-glycerol 3-phosphate from glycerol
Step 1 of 1: glycerol kinase (EC 2.7.1.30). Genes: glpK (HMP0721_2300, E6MJW5)
  glycerol + ATP = sn-glycerol 3-phosphate + ADP + H(+) [RHEA:21644]
